ABC transporters - Ruficoccus sp. ZRK36
KEGG pathway rufi02010
Organism: Ruficoccus sp. ZRK36 (Prokaryotes > Bacteria > Verrucomicrobiota > Ruficoccus)
Derived from the reference map by orthology, which does not show that the pathway is active here.
Only part of this genome's gene assignments is listed here.
Class: Environmental Information Processing > Membrane transport

Interactions and regulation (reference wiring, genes placed by orthology)
- Orthophosphate is linked to the complex of pstB + pstA + pstC (relation type not given).
- Molybdate is linked to the complex of modC + modB + modA (relation type not given).
- Lipopolysaccharide is linked to the complex of lptB + K0V07_02440 [lptG] (relation type not given).
- Maltose/Maltodextrin is linked to ugpC (relation type not given).
- Betaine/Choline/L-Proline is linked to K0V07_04580 [proX] (relation type not given).
- Galactose oligosaccharide/Cyclomaltodextrin/Maltodextrin is linked to ugpC (relation type not given).
- Melibiose/Raffinose/Isomaltotriose is linked to ugpC (relation type not given).
- Mannitol/D-Sorbitol is linked to ugpC (relation type not given).
- Sucrose/Maltose/alpha,alpha-Trehalose is linked to ugpC (relation type not given).
- Cellobiose is linked to ugpC (relation type not given).
- alpha-1,5-L-Arabinobiose/alpha-1,5-L-Arabinotriose/alpha-1,5-L-Arabinotetraose is linked to ugpC (relation type not given).
- Chitobiose is linked to ugpC (relation type not given).
- Phospholipid is linked to K0V07_06630 [mlaD] (relation type not given).
- D-Glucose/D-Mannose is linked to ugpC (relation type not given).
- AI-2/D-Ribose/D-Xylose is linked to K0V07_05460 [rbsB] (relation type not given).

Genes
- K0V07_04580: glycine betaine ABC transporter substrate-binding protein [K02002]
- modC (K0V07_12510): molybdate transport system ATP-binding protein [K02017; EC 7.3.2.5]
- modB (K0V07_12505): molybdate transport system permease protein [K02018]
- modA (K0V07_12500): molybdate transport system substrate-binding protein [K02020]
- pstB (K0V07_08755): phosphate transport system ATP-binding protein [K02036; EC 7.3.2.1]
- pstC (K0V07_08765): phosphate transport system permease protein [K02037]
- pstA (K0V07_08760): phosphate transport system permease protein [K02038]
- K0V07_06630: MlaD family protein [K02067]
- lptB (K0V07_05070): lipopolysaccharide export system ATP-binding protein [K06861; EC 7.5.2.5]
- ugpC (K0V07_08860): multiple sugar transport system ATP-binding protein [K10112; EC 7.5.2.-]
- K0V07_05460: substrate-binding domain-containing protein [K10439]
- K0V07_02440: LptF/LptG family permease [K11720]
